Coenzyme metabolism > pyridoxalphosphate biosynthesis > pyridoxal 5'-phosphate synthase complex > glutaminase component
Helianthus annuus, MapMan bin assignment (PLAZA 5.0)

Identifier: 7.7.1.2
Parent bin: Coenzyme metabolism > pyridoxalphosphate biosynthesis > pyridoxal 5'-phosphate synthase complex

Genes assigned to this bin (1):
- HanXRQChr01g0018371
